MapMan bin: Protein modification > phosphorylation > protein kinase (CDC7)
Species: Citrus clementina
Database: MapMan bin assignment (PLAZA 5.0)
Identifier: 18.4.10
Parent bin: Protein modification > phosphorylation

Genes assigned to this bin (1):
- LOC18048711 (cell division cycle 7-related protein kinase)
